Sulfur metabolism - Nocardia sp. CS682
KEGG pathway noz00920
Organism: Nocardia sp. CS682 (Prokaryotes > Bacteria > Actinomycetota > Nocardia)
Genes are placed on KEGG's reference pathway by orthology. The organism may not use every step.
Class: Metabolism > Energy metabolism

Sulfur is an essential element for life and the metabolism of organic sulfur compounds plays an important role in the global sulfur cycle. Sulfur occurs in various oxidation states ranging from +6 in sulfate to -2 in sulfide (H2S). Sulfate reduction can occur in both an energy consuming assimilatory pathway and an energy producing dissimilatory pathway. The assimilatory pathway, which is found in a wide range of organisms, produces reduced sulfur compounds for the biosynthesis of S-containing amino acids and does not lead to direct excretion of sulfide. In the dissimilatory pathway, which is restricted to obligatory anaerobic bacterial and archaeal lineages, sulfate (or sulfur) is the terminal electron acceptor of the respiratory chain producing large quantities of inorganic sulfide. Both pathways start from the activation of sulfate by reaction with ATP to form adenylyl sulfate (APS). In the assimilatory pathway APS is converted to 3'-phosphoadenylyl sulfate (PAPS) and then reduced to sulfite, and sulfite is further reduced to sulfide by the assimilatory sulfite reductase. In the dissimilatory pathway APS is directly reduced to sulfite, and sulfite is further reduced to sulfide by the dissimilatory sulfite reductase. The capacity for oxidation of sulfur is quite widespread among bacteria and archaea, comprising phototrophs and chemolithoautotrophs. The SOX (sulfur-oxidation) system is a well-known sulfur oxidation pathway and is found in both photosynthetic and non-photosynthetic sulfur-oxidizing bacteria. Green sulfur bacteria and purple sulfur bacteria carry out anoxygenic photosynthesis with reduced sulfur compounds such as sulfide and elemental sulfur, as well as thiosulfate (in some species with the SOX system), as the electron donor for photoautotrophic growth. In some chemolithoautotrophic sulfur oxidizers (such as Thiobacillus denitrificans), it has been suggested that dissimilatory sulfur reduction enzymes operate in the reverse direction, forming a sulfur oxidation pathway from sulfite to APS and then to sulfate.

## Assimilatory sulfate reduction, sulfate => H2S (module M00176, complete in this genome)
(1) Sulfate <=> Adenylyl sulfate. ATP + Sulfate <=> Diphosphate + Adenylyl sulfate (R00529, EC 2.7.7.4). Catalysed by bifunctional enzyme CysN/CysC: cysC (DMB37_38955); sulfate adenylyltransferase subunit 1: DMB37_30290; sulfate adenylyltransferase subunit 2: DMB37_30295, DMB37_38960.
(2) Adenylyl sulfate => 3'-Phosphoadenylyl sulfate. ATP + Adenylyl sulfate <=> ADP + 3'-Phosphoadenylyl sulfate (R00509, EC 2.7.1.25). Catalysed by bifunctional enzyme CysN/CysC: cysC.
(3) 3'-Phosphoadenylyl sulfate => Sulfite. Thioredoxin + 3'-Phosphoadenylyl sulfate <=> Thioredoxin disulfide + Sulfite + Adenosine 3',5'-bisphosphate (R02021, EC 1.8.4.8). Catalysed by phosphoadenosine phosphosulfate reductase: DMB37_30300.
(4) Sulfite <=> Hydrogen sulfide. Hydrogen sulfide + 3 NADP+ + 3 H2O <=> Sulfite + 3 NADPH + 3 H+ (R00858, EC 1.8.1.2). Catalysed by sulfite reductase (NADPH) flavoprotein alpha-component: DMB37_17370. Alternatively: Hydrogen sulfide + 6 Oxidized ferredoxin + 3 H2O <=> Sulfite + 6 Reduced ferredoxin + 6 H+ (R00859, EC 1.8.7.1). Catalysed by sulfite reductase (ferredoxin): DMB37_30305.

## Further reactions
3'-Phosphoadenylyl sulfate => Adenylyl sulfate. 3'-Phosphoadenylyl sulfate + H2O <=> Adenylyl sulfate + Orthophosphate (R00508, EC 3.1.3.7). Catalysed by bifunctional oligoribonuclease and PAP phosphatase NrnA: DMB37_09255.
O-Succinyl-L-homoserine + Hydrogen sulfide => Succinate + L-Homocysteine. O-Succinyl-L-homoserine + Hydrogen sulfide <=> L-Homocysteine + Succinate (R01288, EC 2.5.1.48, 2.5.1.-). Catalysed by cystathionine gamma-synthase: DMB37_15105; O-succinylhomoserine sulfhydrylase: DMB37_18820.
Hydrogen sulfide => Polysulfide. n Hydrogen sulfide + n Quinone <=> Polysulfide + n Hydroquinone (R10152, EC 1.8.5.4). Catalysed by sulfide:quinone oxidoreductase: DMB37_37195.
Thiosulfate => Sulfite. Thiosulfate + Cyanide ion <=> Sulfite + Thiocyanate (R01931, EC 2.8.1.1). Catalysed by thiosulfate/3-mercaptopyruvate sulfurtransferase: DMB37_24270, DMB37_26700, DMB37_26900.
L-Homoserine => O-Succinyl-L-homoserine. Succinyl-CoA + L-Homoserine <=> CoA + O-Succinyl-L-homoserine (R01777, EC 2.3.1.46). Catalysed by homoserine O-acetyltransferase/O-succinyltransferase: DMB37_17170, DMB37_26180.
Alkanesulfonate => Sulfite. Alkanesulfonate + Reduced FMN + Oxygen <=> Aldehyde + FMN + Sulfite + H2O (R07210, EC 1.14.14.5). Catalysed by FMN reductase: DMB37_19305; alkanesulfonate monooxygenase: DMB37_03340, DMB37_05370.
Dimethyl sulfone => Methanesulfonic acid. Dimethyl sulfone + 2 Reduced FMN + 2 Oxygen <=> Methanesulfonic acid + Formaldehyde + 2 FMN + 2 H2O (R10203, EC 1.14.14.35). Catalysed by dimethylsulfone monooxygenase: sfnG (DMB37_19315).
Methanesulfonic acid => Sulfite. Methanesulfonic acid + Reduced FMN + Oxygen <=> FMN + Sulfite + H2O + Formaldehyde (R10206, EC 1.14.14.34, 1.14.14.5). Catalysed by FMN reductase: DMB37_19305; alkanesulfonate monooxygenase: DMB37_03340, DMB37_05370.

## Other genes on the map
DMB37_30205: sulfate ABC transporter substrate-binding protein [K23163]
cysT (DMB37_30210): sulfate ABC transporter permease subunit CysT [K02046]
cysW (DMB37_30215): sulfate ABC transporter permease subunit CysW [K02047]
DMB37_30220: sulfate ABC transporter ATP-binding protein [K02045; EC 7.3.2.3]
DMB37_22560: glycine/betaine ABC transporter substrate-binding protein [K15551]
DMB37_22565: taurine ABC transporter permease [K15552]
DMB37_22555: taurine ABC transporter ATP-binding protein [K10831; EC 7.6.2.7]
DMB37_05365: ABC transporter substrate-binding protein [K15553]
DMB37_32675: nitrate ABC transporter substrate-binding protein [K15553]
DMB37_38330: nitrate ABC transporter substrate-binding protein [K15553]
DMB37_38915: ABC transporter substrate-binding protein [K15553]
DMB37_05355: ABC transporter permease [K15554]
DMB37_32680: ABC transporter permease [K15554]
DMB37_38325: ABC transporter permease [K15554]
DMB37_38910: ABC transporter permease [K15554]
DMB37_05360: sulfonate ABC transporter ATP-binding protein [K15555; EC 7.6.2.14]
DMB37_32685: sulfonate ABC transporter ATP-binding protein [K15555; EC 7.6.2.14]
DMB37_38320: mannosyltransferase [K15555; EC 7.6.2.14]
DMB37_38905: nitrate ABC transporter ATP-binding protein [K15555; EC 7.6.2.14]

## Modules complete in this genome
Assimilatory sulfate reduction, sulfate => H2S (M00176)
